# Citrate cycle (TCA cycle) - Aquimarina rhodophyticola
KEGG pathway arho00020
Organism: Aquimarina rhodophyticola (Prokaryotes > Bacteria > Bacteroidota > Aquimarina)
The steps and any description are KEGG's general ones. This genome's genes are matched to them by orthology.
Only part of this genome's gene assignments is listed here.
Class: Metabolism > Carbohydrate metabolism

[Citrate cycle, second carbon oxidation, 2-oxoglutarate => oxaloacetate (module M00011, complete in this genome)]
(1) 2-Oxoglutarate + Enzyme N6-(lipoyl)lysine => [Dihydrolipoyllysine-residue succinyltransferase] S-succinyldihydrolipoyllysine. Reaction R00621 then R03316 or R01700.
(2) [Dihydrolipoyllysine-residue succinyltransferase] S-succinyldihydrolipoyllysine <=> Succinyl-CoA + Enzyme N6-(dihydrolipoyl)lysine. Succinyl-CoA + Enzyme N6-(dihydrolipoyl)lysine <=> CoA + [Dihydrolipoyllysine-residue succinyltransferase] S-succinyldihydrolipoyllysine (R02570, EC 2.3.1.61). Catalysed by 2-oxoglutarate dehydrogenase E2 component (dihydrolipoamide succinyltransferase): ACE939_15475.
(3) Enzyme N6-(dihydrolipoyl)lysine <=> Enzyme N6-(lipoyl)lysine. Enzyme N6-(dihydrolipoyl)lysine + NAD+ <=> Enzyme N6-(lipoyl)lysine + NADH + H+ (R07618, EC 1.8.1.4). Catalysed by dihydrolipoyl dehydrogenase: lpdA (ACE939_02710), lpdA (ACE939_05950).
(4) Succinyl-CoA <=> Succinate. ATP + Succinate + CoA <=> ADP + Orthophosphate + Succinyl-CoA (R00405, EC 6.2.1.5). Catalysed by succinyl-CoA synthetase alpha subunit: sucD (ACE939_06675); succinyl-CoA synthetase beta subunit: sucC (ACE939_02090).
(5) Succinate <=> Fumarate. Reaction R02164.
(6) Fumarate <=> (S)-Malate. (S)-Malate <=> Fumarate + H2O (R01082, EC 4.2.1.2). Catalysed by fumarate hydratase, class II: fumC (ACE939_07355).
(7) (S)-Malate <=> Oxaloacetate. (S)-Malate + NAD+ <=> Oxaloacetate + NADH + H+ (R00342, EC 1.1.1.37). Catalysed by malate dehydrogenase: mdh (ACE939_09905).

[Further reactions]
* Acetyl-CoA + Oxaloacetate <=> Citrate. Citrate + CoA <=> Acetyl-CoA + H2O + Oxaloacetate (R00351, EC 2.3.3.1). Catalysed by citrate synthase: ACE939_00435.
* Pyruvate + Thiamin diphosphate => 2-(alpha-Hydroxyethyl)thiamine diphosphate. Pyruvate + Thiamin diphosphate <=> 2-(alpha-Hydroxyethyl)thiamine diphosphate + CO2 (R00014, EC 1.2.4.1). Catalysed by pyruvate dehydrogenase E1 component subunit alpha: pdhA (ACE939_00035).
* 2-(alpha-Hydroxyethyl)thiamine diphosphate + Enzyme N6-(lipoyl)lysine <=> [Dihydrolipoyllysine-residue acetyltransferase] S-acetyldihydrolipoyllysine + Thiamin diphosphate (R03270, EC 1.2.4.1). Catalysed by pyruvate dehydrogenase E1 component subunit alpha: pdhA.
* Oxaloacetate => Phosphoenolpyruvate. ATP + Oxaloacetate <=> ADP + Phosphoenolpyruvate + CO2 (R00341, EC 4.1.1.49). Catalysed by phosphoenolpyruvate carboxykinase (ATP): pckA (ACE939_14420).

[Modules complete in this genome]
* Citrate cycle, first carbon oxidation, oxaloacetate => 2-oxoglutarate (M00010)
* Citrate cycle, second carbon oxidation, 2-oxoglutarate => oxaloacetate (M00011)
* Gluconeogenesis, oxaloacetate => fructose-6P (M00003)
